Reactions with no subsystem in unclassified Clostridiales 2 (metagenomic species pangenome msp_1069) (part 2 of 2)
Subsystem of Gut microbiome atlas model msp_1069, a genome-scale metabolic model of unclassified Clostridiales 2 (metagenomic species pangenome msp_1069). It holds 386 reactions.

186. L-iditol:NAD+ 2-oxidoreductase (rxn04943), EC 1.1.1.14
   NADH + H+ + L-Sorbose -> NAD + L-Iditol  (cytosol)

187. L-aspartate:NAD+ oxidoreductase (deaminating) (rxn04952), EC 1.4.1.21
   NADH + NH3 + Oxaloacetate + H+ -> H2O + NAD + L-Aspartate  (cytosol)

188. L-aspartate:NADP+ oxidoreductase (deaminating) (rxn04953), EC 1.4.1.21
   NADPH + NH3 + Oxaloacetate + H+ -> H2O + NADP + L-Aspartate  (cytosol)

189. 5'-ribonucleotide phosphohydrolase (rxn05050), EC 3.1.3.5
   H2O + 5'-Ribonucleotide -> Phosphate + H+ + Ribonucleoside  (cytosol)

190. FACOAL140(ISO) (rxn05247), EC 6.2.1.3
   ATP + CoA + H+ + fa1 -> PPi + AMP + fa1coa  (cytosol)

191. FACOAL150(anteiso) (rxn05248), EC 6.2.1.3
   ATP + CoA + H+ + fa4 -> PPi + AMP + fa4coa  (cytosol)

192. FACOAL150(ISO) (rxn05249), EC 6.2.1.3
   ATP + CoA + H+ + fa3 -> PPi + AMP + fa3coa  (cytosol)

193. FACOAL160(ISO) (rxn05250), EC 6.2.1.3
   ATP + CoA + H+ + fa6 -> PPi + AMP + fa6coa  (cytosol)

194. FACOAL170(anteiso) (rxn05251), EC 6.2.1.3
   ATP + CoA + H+ + fa12 -> PPi + AMP + fa12coa  (cytosol)

195. FACOAL170(ISO) (rxn05252), EC 6.2.1.3
   ATP + CoA + H+ + fa11 -> PPi + AMP + fa11coa  (cytosol)

196. Chloride:hydrogen-peroxide oxidoreductase (rxn05762), EC 1.11.1.10
   H2O2 + 2 Cl- + 2 RH <-> 2 H2O + 2 RCl  (cytosol)

197. Secondary_alcohol:NAD+ oxidoreductase (rxn05872), EC 1.1.1.1
   NADH + H+ + Ketone -> NAD + Secondary alcohol  (cytosol)

198. 2-Lysophosphatidylcholine acylhydrolase (rxn05962), EC 3.1.1.5
   2 H2O + Lecithin -> 2 Carboxylic acid + 2 H+ + Glycerophosphocholine  (cytosol)

199. acyl-[acyl-carrier-protein]:NAD+ oxidoreductase (rxn05994), EC 1.3.1.9
   NADH + H+ + trans-2,3-Dehydroacyl-[acyl-carrier protein] -> NAD + Acyl-[acyl-carrier protein]  (cytosol)

200. Acyl-[acyl-carrier protein]:NADP+ oxidoreductase (A-specific) (rxn05995), EC 1.3.1.10, 1.3.1.39
   NADPH + H+ + trans-2,3-Dehydroacyl-[acyl-carrier protein] -> NADP + Acyl-[acyl-carrier protein]  (cytosol)

201. NADH:ubiquinone oxidoreductase (rxn06108), EC 1.6.5.3
   NADH + H+ + Q -> NAD + QH2  (cytosol)

202. tRNA-uridine uracilmutase (rxn06298), EC 5.4.99.12
   tRNA uridine -> tRNA pseudouridine  (cytosol)

203. S-Adenosyl-L-methionine:unsaturated-phospholipid methyltransferase (rxn06373), EC 2.1.1.79
   S-Adenosyl-L-methionine + Phospholipid olefinic fatty acid -> S-Adenosyl-homocysteine + H+ + Phospholipid cyclopropane fatty acid  (cytosol)

204. uroporphyrinogen methyltransferase (rxn09557), EC 2.1.1.107
   2 S-Adenosyl-L-methionine + UroporphyrinogenIII <-> 2 S-Adenosyl-homocysteine + 4 H+ + Sirohydrochlorin  (cytosol)

205. S-adenosyl-L-methionine:dTDP-3-amino-3,4,6-trideoxy-D-glucoseN-methyltransferase (dTDP-D-desosamine-forming) (rxn14328), EC 2.1.1.-
   2 S-Adenosyl-L-methionine + dTDP-3-amino-3,4,6-trideoxy-D-glucose <-> 2 S-Adenosyl-homocysteine + dTDP-alpha-D-desosamine  (cytosol)

206. sirohydrochlorin ferrochelatase (rxn12221)
   Fe2+ + Sirohydrochlorin <-> 2 H+ + Siroheme  (cytosol)

207. rxn06394, EC 3.2.1.18
   H2O + GM3 -> Neu5Ac + LacCer  (cytosol)

208. 5,10-Methylenetetrahydrofolate:tRNA-UpsiC (rxn06459), EC 2.1.1.74
   5-10-Methylenetetrahydrofolate + FADH2 + tRNA UpsiC -> FAD + Tetrahydrofolate + tRNA TpsiC  (cytosol)

209. tRNA-guanine:queuine tRNA-ribosyltransferase (rxn06485), EC 2.4.2.29
   Base Q + tRNA guanine -> H+ + Guanine + tRNA queuine  (cytosol)

210. (S)-2-haloacid halidohydrolase (rxn06500), EC 3.8.1.2, 3.8.1.10
   H2O + (S)-2-Haloacid <-> 2 H+ + Halide + (R)-2-Hydroxyacid  (cytosol)

211. NADH:protein-disulfide oxidoreductase (rxn06525), EC 1.8.1.8
   NAD + Protein dithiol -> NADH + H+ + Protein disulfide  (cytosol)

212. NADPH:protein-disulfide oxidoreductase (rxn06526), EC 1.8.1.8
   NADP + Protein dithiol <-> NADPH + H+ + Protein disulfide  (cytosol)

213. UDPglucose:poly(glycerol-phosphate) alpha-D-glucosyltransferase (rxn06565), EC 2.4.1.52
   UDP-glucose + (Glycerophosphate)n <-> UDP + alpha-D-Glucosylpoly(glycerol phosphate)  (cytosol)

214. S-(2-Hydroxyacyl)glutathione hydrolase (rxn06584), EC 3.1.2.6
   H2O + S-(2-Hydroxyacyl)glutathione -> GSH + 2-Hydroxy carboxylate  (cytosol)

215. Aminoacyl-tRNA aminoacylhydrolase (rxn06624), EC 3.1.1.29
   H2O + N-Substituted aminoacyl-tRNA -> H+ + tRNA + N-Substituted amino acid  (cytosol)

216. 2'-Deoxyribonucleoside triphosphate:oxydized-thioredoxin (rxn06648), EC 1.17.4.2
   Ribonucleoside triphosphate + trdrd -> H2O + 2'-Deoxyribonucleoside triphosphate + trdox  (cytosol)

217. UDP-N-acetyl-D-glucosamine:N-acetyl-D-glucosaminyl diphosphodolichol (rxn06709), EC 2.4.1.141
   UDP-N-acetylglucosamine + N-Acetyl-D-glucosaminyldiphosphodolichol <-> UDP + Chitobiosyldiphosphodolichol  (cytosol)

218. Biotin:apo-[acetyl-CoA:carbondioxide ligase (ADP-forming)] ligase (rxn06726), EC 6.3.4.15
   ATP + H+ + BIOT + Apo-[acetyl-CoA carboxylase] -> PPi + AMP + Holo-[acetyl-CoA carboxylase]  (cytosol)

219. rxn06752, EC 3.2.1.18
   H2O + GM2 -> Neu5Ac + GA2  (cytosol)

220. rxn06760, EC 3.2.1.18
   H2O + GD1a -> Neu5Ac + GM1  (cytosol)

221. Formate acetyltransferase-glycine (rxn06768), EC 1.97.1.4
   S-Adenosyl-L-methionine + Dihydroflavodoxin + [Formate C-acetyltransferase]-glycine <-> L-Methionine + 5'-Deoxyadenosine + Flavodoxin semiquinone + [Formate C-acetyltransferase]-glycin-2-yl radical  (cytosol)

222. rxn06889, EC 1.1.1.1
   cis-3-Chloro-2-propene-1-ol -> 2 H+ + cis-3-Chloroallyl aldehyde  (cytosol)

223. rubredoxin:superoxide oxidoreductase (rxn06958), EC 1.15.1.2
   2 H+ + O2- + Reduced rubredoxin <-> H2O2 + Oxidized rubredoxin  (cytosol)

224. alpha-D-glucuronate:N-acetyl-beta-D-galactosaminyl-(1->4)-beta-D- (rxn07241), EC 2.4.1.226
   UDPglucuronate + N-Acetyl-beta-D-galactosaminyl-(1->4)-beta-D- glucuronosylproteoglycan <-> UDP + beta-D-Glucuronosyl-(1->3)-N-acetyl-beta-D-galactosaminyl-(1->4)- beta-D-glucuronosylproteoglycan  (cytosol)

225. NADH:quinone oxidoreductase (rxn07251), EC 1.6.5.2
   NADH + H+ + Chinone -> NAD + Quinol  (cytosol)

226. 3-oxoacyl-[acyl-carrier-protein] reductase (n-C12:1) (rxn07987), EC 1.1.1.100
   NADPH + H+ + 3-oxo-cis-dodec-5-enoyl-[acyl-carrier protein] -> NADP + (R)-3-hydroxy-cis-dodec-5-enoyl-[acyl-carrier protein]  (cytosol)

227. 3-oxoacyl-[acyl-carrier-protein] reductase (n-C14:1) (rxn07989), EC 1.1.1.100
   NADPH + H+ + 3-oxo-cis-myristol-7-eoyl-[acyl-carrier protein] -> NADP + (R)-3-hydroxy-cis-myristol-7-eoyl-[acyl-carrier protein]  (cytosol)

228. 3-oxoacyl-[acyl-carrier-protein] reductase (n-C16:1) (rxn07991), EC 1.1.1.100
   NADPH + H+ + 3-oxo-cis-palm-9-eoyl-[acyl-carrier protein] -> NADP + (R)-3-hydroxy-cis-palm-9-eoyl-[acyl-carrier protein]  (cytosol)

229. 3-oxoacyl-[acyl-carrier-protein] reductase (n-C18:0) (rxn07992), EC 1.1.1.100
   NADPH + H+ + 3-Oxooctadecanoyl-[acyl-carrier protein] -> NADP + R-3-Hydroxyoctadecanoyl-acyl-carrierprotein-  (cytosol)

230. 3-oxoacyl-[acyl-carrier-protein] reductase (n-C18:1) (rxn07993), EC 1.1.1.100
   NADPH + H+ + 3-oxo-cis-vacc-11-enoyl-[acyl-carrier protein] -> NADP + (R)-3-hydroxy-cis-vacc-11-enoyl-[acyl-carrier protein]  (cytosol)

231. 3-oxoacyl-[acyl-carrier-protein] reductase (n-C4:0) (rxn07994), EC 1.1.1.100
   NADPH + H+ + Acetoacetyl-ACP -> NADP + (R)-3-Hydroxyacyl-[acyl-carrier protein]  (cytosol)

232. Amylomaltase (maltohexaose) (rxn08129), EC 2.4.1.25
   Maltose + Maltohexaose <-> D-Glucose + Maltoheptaose  (cytosol)

233. Glucokinase (rxn09502), EC 2.7.1.2
   ATP + D-Glucose -> ADP + beta-D-Glucose 6-phosphate  (cytosol)

234. cyclopropane fatty acid synthase (Phosphatidylethanolamine, n-C16:0) (rxn08206), EC 2.1.1.79
   2 S-Adenosyl-L-methionine + phosphatidylethanolamine dihexadec-9enoyl -> 2 S-Adenosyl-homocysteine + 3 H+ + cyclopropane phosphatidylethanolamine dihexadec-9,10-cyclo-anoyl  (cytosol)

235. cyclopropane fatty acid synthase (Phosphatidylglycerol, n-C16:0) (rxn08207), EC 2.1.1.79
   2 S-Adenosyl-L-methionine + Phosphatidylglycerol dihexadec-9-enoyl -> 2 S-Adenosyl-homocysteine + 2 H+ + cyclopropane phosphatidylglycerol dihexadec-9,10-cyclo-anoyl  (cytosol)

236. cyclopropane fatty acid synthase (Phosphatidylethanolamine, n-C18:0) (rxn08208), EC 2.1.1.79
   2 S-Adenosyl-L-methionine + phosphatidylethanolamine dioctadec-11-enoyl -> 2 S-Adenosyl-homocysteine + 3 H+ + cyclopropane phosphatidylethanolamine dioctadec-11,12-cyclo-anoyl  (cytosol)

237. cyclopropane fatty acid synthase (Phosphatidylglycerol, n-C18:0) (rxn08209), EC 2.1.1.79
   2 S-Adenosyl-L-methionine + Phosphatidylglycerol dioctadec-11-enoyl -> 2 S-Adenosyl-homocysteine + 2 H+ + cyclopropane phosphatidylglycerol dioctadec-11,12-cyclo-anoyl  (cytosol)

238. diacylglycerol kinase (n-C12:0) (rxn08294), EC 2.7.1.107
   ATP + 1,2-Diacyl-sn-glycerol didodecanoyl -> ADP + 1,2-didodecanoyl-sn-glycerol 3-phosphate  (cytosol)

239. diacylglycerol kinase (n-C14:0) (rxn08295), EC 2.7.1.107
   ATP + 1,2-Diacyl-sn-glycerol ditetradecanoyl -> ADP + 1,2-ditetradecanoyl-sn-glycerol 3-phosphate  (cytosol)

240. diacylglycerol kinase (n-C14:1) (rxn08296), EC 2.7.1.107
   ATP + 1,2-Diacyl-sn-glycerol ditetradec-7-enoyl -> ADP + 1,2-ditetradec-7-enoyl-sn-glycerol 3-phosphate  (cytosol)

241. diacylglycerol kinase (n-C16:0) (rxn08297), EC 2.7.1.107
   ATP + 1,2-Diacyl-sn-glycerol dihexadecanoyl -> ADP + 1,2-dihexadecanoyl-sn-glycerol 3-phosphate  (cytosol)

242. diacylglycerol kinase (n-C16:1) (rxn08298), EC 2.7.1.107
   ATP + 1,2-Diacyl-sn-glycerol dihexadec-9-enoyl -> ADP + 1,2-dihexadec-9-enoyl-sn-glycerol 3-phosphate  (cytosol)

243. diacylglycerol kinase (n-C18:0) (rxn08299), EC 2.7.1.107
   ATP + 1,2-Diacyl-sn-glycerol dioctadecanoyl -> ADP + 1,2-dioctadecanoyl-sn-glycerol 3-phosphate  (cytosol)

244. diacylglycerol kinase (n-C18:1) (rxn08300), EC 2.7.1.107
   ATP + 1,2-Diacyl-sn-glycerol dioctadec-11-enoyl -> ADP + 1,2-dioctadec-11-enoyl-sn-glycerol 3-phosphate  (cytosol)

245. enoyl-[acyl-carrier-protein] reductase (NADH) (n-C12:1) (rxn08386), EC 1.3.1.9
   NADH + H+ + trans-3-cis-5-dodecenoyl-[acyl-carrier protein] -> NAD + cis-dodec-5-enoyl-[acyl-carrier protein]  (cytosol)

246. enoyl-[acyl-carrier-protein] reductase (NADPH) (n-C12:1) (rxn08387), EC 1.3.1.10
   NADPH + H+ + trans-3-cis-5-dodecenoyl-[acyl-carrier protein] -> NADP + cis-dodec-5-enoyl-[acyl-carrier protein]  (cytosol)

247. enoyl-[acyl-carrier-protein] reductase (NADH) (n-C14:1) (rxn08390), EC 1.3.1.9
   NADH + H+ + trans-3-cis-7-myristoleoyl-[acyl-carrier protein] -> NAD + Tetradecenoyl-ACP  (cytosol)

248. fatty-acyl-ACP hydrolase (rxn08435), EC 3.1.2.14
   H2O + Tetradecenoyl-ACP -> H+ + ACP + tetradecenoate  (cytosol)

249. enoyl-[acyl-carrier-protein] reductase (NADPH) (n-C14:1) (rxn08391), EC 1.3.1.10
   NADPH + H+ + trans-3-cis-7-myristoleoyl-[acyl-carrier protein] -> NADP + Tetradecenoyl-ACP  (cytosol)

250. enoyl-[acyl-carrier-protein] reductase (NADH) (n-C16:1) (rxn08394), EC 1.3.1.9
   NADH + H+ + trans-3-cis-9-palmitoleoyl-[acyl-carrier protein] -> NAD + Hexadecenoyl-ACP  (cytosol)

251. fatty-acyl-ACP hydrolase (rxn08437), EC 3.1.2.14
   H2O + Hexadecenoyl-ACP -> H+ + ACP + hexadecenoate  (cytosol)

252. enoyl-[acyl-carrier-protein] reductase (NADPH) (n-C16:1) (rxn08395), EC 1.3.1.10
   NADPH + H+ + trans-3-cis-9-palmitoleoyl-[acyl-carrier protein] -> NADP + Hexadecenoyl-ACP  (cytosol)

253. enoyl-[acyl-carrier-protein] reductase (NADH) (n-C18:0) (rxn08396), EC 1.3.1.9
   NADH + H+ + trans-octadec-2-enoyl-[acyl-carrier protein] -> NAD + Octadecanoyl-ACP  (cytosol)

254. enoyl-[acyl-carrier-protein] reductase (NADPH) (n-C18:0) (rxn08397), EC 1.3.1.10
   NADPH + H+ + trans-octadec-2-enoyl-[acyl-carrier protein] -> NADP + Octadecanoyl-ACP  (cytosol)

255. enoyl-[acyl-carrier-protein] reductase (NADH) (n-C18:1) (rxn08398), EC 1.3.1.9
   NADH + H+ + trans-3-cis-11-vacceoyl-[acyl-carrier protein] -> NAD + Octadecenoyl-ACP  (cytosol)

256. fatty-acyl-ACP hydrolase (rxn09455), EC 3.1.2.14
   H2O + Octadecenoyl-ACP -> H+ + ACP + octadecenoate  (cytosol)

257. enoyl-[acyl-carrier-protein] reductase (NADPH) (n-C18:1) (rxn08399), EC 1.3.1.10
   NADPH + H+ + trans-3-cis-11-vacceoyl-[acyl-carrier protein] -> NADP + Octadecenoyl-ACP  (cytosol)

258. fatty-acid-CoA ligase (decanoate transport via vectoral Co-A coupling) (rxn08448), EC 6.2.1.3
   ATP + CoA + H+ + Decanoate -> PPi + AMP + Decanoyl-CoA  (cytosol)

259. fatty-acid-CoA ligase (hexanoate transport via vectoral Co-A coupling) (rxn08456), EC 6.2.1.3
   ATP + CoA + H+ + Hexanoate -> PPi + AMP + Hexanoyl-CoA  (cytosol)

260. fatty-acid-CoA ligase (octanoate transport via vectoral Co-A coupling) (rxn08457), EC 6.2.1.3
   ATP + CoA + H+ + octanoate -> PPi + AMP + Octanoyl-CoA  (cytosol)

261. aldose-1-epimerase (rxn08582), EC 5.1.3.3
   beta D-Galactose <-> Galactose  (cytosol)

262. Glycerophosphodiester phosphodiesterase (Glycerophosphoserine) (rxn08668), EC 3.1.4.46
   H2O + Glycerophosphoserine -> L-Serine + Glycerol-3-phosphate  (cytosol)

263. 2,3-Dihydroxybenzoate:L-serine ligase (rxn01097), EC 6.3.2.14
   ATP + L-Serine + 2,3-Dihydroxybenzoate -> ADP + Phosphate + H+ + 2,3-Dihydroxy-N-benzoyl-L-serine  (cytosol)

264. 2,3-Dihydroxybenzoate:L-serine ligase (rxn01098), EC 6.3.2.14
   ATP + L-Serine + 2,3-Dihydroxybenzoate -> PPi + AMP + 2,3-Dihydroxy-N-benzoyl-L-serine  (cytosol)

265. Lysophospholipase L1 (2-acylglycerophosphoethanolamine, n-C12:0) (periplasm) (rxn08803), EC 3.1.1.5
   H2O + 1-Acyl-sn-glycero-3-phosphoethanolamine dodecanoyl -> H+ + Glycerophosphoethanolamine + ddca  (cytosol)

266. Lysophospholipase L1 (2-acylglycerophosphoethanolamine, n-C14:0) (periplasm) (rxn08804), EC 3.1.1.5
   H2O + 1-Acyl-sn-glycero-3-phosphoethanolamine tetradecanoyl -> H+ + Glycerophosphoethanolamine + Myristic acid  (cytosol)

267. Lysophospholipase L1 (2-acylglycerophosphoethanolamine, n-C14:1) (periplasm) (rxn08805), EC 3.1.1.5
   H2O + 1-Acyl-sn-glycero-3-phosphoethanolamine tetradec-7-enoyl -> H+ + Glycerophosphoethanolamine + tetradecenoate  (cytosol)

268. Lysophospholipase L1 (2-acylglycerophosphoethanolamine, n-C16:0) (periplasm) (rxn08806), EC 3.1.1.5
   H2O + 1-Acyl-sn-glycero-3-phosphoethanolamine hexadecanoyl -> H+ + Palmitate + Glycerophosphoethanolamine  (cytosol)

269. Lysophospholipase L1 (2-acylglycerophosphoethanolamine, n-C16:1) (periplasm) (rxn08807), EC 3.1.1.5
   H2O + 1-Acyl-sn-glycero-3-phosphoethanolamine hexadec-9-enoyl -> H+ + Glycerophosphoethanolamine + hexadecenoate  (cytosol)

270. Lysophospholipase L1 (2-acylglycerophosphoethanolamine, n-C18:0) (periplasm) (rxn08808), EC 3.1.1.5
   H2O + H+ + L-2-Lysophosphatidylethanolamine -> Glycerophosphoethanolamine + ocdca  (cytosol)

271. Lysophospholipase L1 (2-acylglycerophosphoethanolamine, n-C18:1) (periplasm) (rxn08809), EC 3.1.1.5
   H2O + L-2-Lysophosphatidylethanolamine -> H+ + Glycerophosphoethanolamine + octadecenoate  (cytosol)

272. Lysophospholipase L1 (2-acylglycerophosphoglycerol, n-C12:0) (periplasm) (rxn08810), EC 3.1.1.5
   H2O + 1-Acyl-sn-glycero-3-phosphoglycerol dodecanoyl -> H+ + ddca + Glycerophosphoglycerol  (cytosol)

273. Glycerophosphodiester phosphodiesterase (Glycerophosphoglycerol) (rxn08669), EC 3.1.4.46
   H2O + Glycerophosphoglycerol -> Glycerol-3-phosphate + Glycerol  (cytosol)

274. Lysophospholipase L1 (2-acylglycerophosphoglycerol, n-C14:0) (periplasm) (rxn08811), EC 3.1.1.5
   H2O + 1-Acyl-sn-glycero-3-phosphoglycerol tetradecanoyl -> H+ + Glycerophosphoglycerol + Myristic acid  (cytosol)

275. Lysophospholipase L1 (2-acylglycerophosphoglycerol, n-C14:1) (periplasm) (rxn08812), EC 3.1.1.5
   H2O + 1-Acyl-sn-glycero-3-phosphoglycerol tetradec-7-enoyl -> H+ + Glycerophosphoglycerol + tetradecenoate  (cytosol)

276. Lysophospholipase L1 (2-acylglycerophosphoglycerol, n-C16:0) (periplasm) (rxn08813), EC 3.1.1.5
   H2O + 1-Acyl-sn-glycero-3-phosphoglycerol hexadecanoyl -> H+ + Palmitate + Glycerophosphoglycerol  (cytosol)

277. Lysophospholipase L1 (2-acylglycerophosphoglycerol, n-C16:1) (periplasm) (rxn08814), EC 3.1.1.5
   H2O + 1-Acyl-sn-glycero-3-phosphoglycerol hexadec-9-enoyl -> H+ + Glycerophosphoglycerol + hexadecenoate  (cytosol)

278. Lysophospholipase L1 (2-acylglycerophosphoglycerol, n-C18:0) (periplasm) (rxn08815), EC 3.1.1.5
   H2O + 1-Acyl-sn-glycero-3-phosphoglycerol octadecanoyl -> H+ + ocdca + Glycerophosphoglycerol  (cytosol)

279. Lysophospholipase L1 (2-acylglycerophosphoglycerol, n-C18:1) (periplasm) (rxn08816), EC 3.1.1.5
   H2O + 1-Acyl-sn-glycero-3-phosphoglycerol octadec-11-enoyl -> H+ + Glycerophosphoglycerol + octadecenoate  (cytosol)

280. Lysophospholipase L2 (2-acylglycerophosphotidate, n-C12:0) (rxn08817), EC 3.1.1.5
   H2O + 2-dodecanoyl-sn-glycerol 3-phosphate -> H+ + Glycerol-3-phosphate + ddca  (cytosol)

281. Lysophospholipase L2 (2-acylglycerophosphotidate, n-C14:0) (rxn08818), EC 3.1.1.5
   H2O + 2-tetradecanoyl-sn-glycerol 3-phosphate -> H+ + Glycerol-3-phosphate + Myristic acid  (cytosol)

282. Lysophospholipase L2 (2-acylglycerophosphotidate, n-C14:1) (rxn08819), EC 3.1.1.5
   H2O + 2-tetradec-7-enoyl-sn-glycerol 3-phosphate -> H+ + Glycerol-3-phosphate + tetradecenoate  (cytosol)

283. Lysophospholipase L2 (2-acylglycerophosphotidate, n-C16:0) (rxn08820), EC 3.1.1.5
   H2O + 2-hexadecanoyl-sn-glycerol 3-phosphate -> H+ + Glycerol-3-phosphate + Palmitate  (cytosol)

284. Lysophospholipase L2 (2-acylglycerophosphotidate, n-C16:1) (rxn08821), EC 3.1.1.5
   H2O + 2-hexadec-9-enoyl-sn-glycerol 3-phosphate -> H+ + Glycerol-3-phosphate + hexadecenoate  (cytosol)

285. Lysophospholipase L2 (2-acylglycerophosphotidate, n-C18:0) (rxn08822), EC 3.1.1.5
   H2O + 2-octadecanoyl-sn-glycerol 3-phosphate -> H+ + Glycerol-3-phosphate + ocdca  (cytosol)

286. Lysophospholipase L2 (2-acylglycerophosphotidate, n-C18:1) (rxn08823), EC 3.1.1.5
   H2O + 2-octadec-11-enoyl-sn-glycerol 3-phosphate -> H+ + Glycerol-3-phosphate + octadecenoate  (cytosol)

287. Lysophospholipase L2 (2-acylglycerophosphoethanolamine, n-C12:0) (rxn08838), EC 3.1.1.5
   H2O + 2-Acyl-sn-glycero-3-phosphoethanolamine dodecanoyl -> H+ + Glycerophosphoethanolamine + ddca  (cytosol)

288. Lysophospholipase L2 (2-acylglycerophosphoethanolamine, n-C14:0) (rxn08839), EC 3.1.1.5
   H2O + 2-Acyl-sn-glycero-3-phosphoethanolamine tetradecanoyl -> H+ + Glycerophosphoethanolamine + Myristic acid  (cytosol)

289. Lysophospholipase L2 (2-acylglycerophosphoethanolamine, n-C14:1) (rxn08840), EC 3.1.1.5
   H2O + 2-Acyl-sn-glycero-3-phosphoethanolamine tetradec-7-enoyl -> H+ + Glycerophosphoethanolamine + tetradecenoate  (cytosol)

290. Lysophospholipase L2 (2-acylglycerophosphoethanolamine, n-C16:0) (rxn08841), EC 3.1.1.5
   H2O + 2-Acyl-sn-glycero-3-phosphoethanolamine (n-C16:0) -> H+ + Palmitate + Glycerophosphoethanolamine  (cytosol)

291. Lysophospholipase L2 (2-acylglycerophosphoethanolamine, n-C16:1) (rxn08842), EC 3.1.1.5
   H2O + 2-Acyl-sn-glycero-3-phosphoethanolamine hexadec-9-enoyl -> H+ + Glycerophosphoethanolamine + hexadecenoate  (cytosol)

292. Lysophospholipase L2 (2-acylglycerophosphoethanolamine, n-C18:0) (rxn08843), EC 3.1.1.5
   H2O + 2-Acyl-sn-glycero-3-phosphoethanolamine (n-C18:0) -> H+ + Glycerophosphoethanolamine + ocdca  (cytosol)

293. Lysophospholipase L2 (2-acylglycerophosphoethanolamine, n-C18:1) (rxn08844), EC 3.1.1.5
   H2O + 2-Acyl-sn-glycero-3-phosphoethanolamine octadec-11-enoyl -> H+ + Glycerophosphoethanolamine + octadecenoate  (cytosol)

294. Lysophospholipase L2 (2-acylglycerophosphoglycerol, n-C12:0) (rxn08845), EC 3.1.1.5
   H2O + 2-Acyl-sn-glycero-3-phosphoglycerol dodecanoyl -> H+ + ddca + Glycerophosphoglycerol  (cytosol)

295. Lysophospholipase L2 (2-acylglycerophosphoglycerol, n-C14:0) (rxn08846), EC 3.1.1.5
   H2O + 2-Acyl-sn-glycero-3-phosphoglycerol tetradecanoyl -> H+ + Glycerophosphoglycerol + Myristic acid  (cytosol)

296. Lysophospholipase L2 (2-acylglycerophosphoglycerol, n-C14:1) (rxn08847), EC 3.1.1.5
   H2O + 2-Acyl-sn-glycero-3-phosphoglycerol tetradec-7-enoyl -> H+ + Glycerophosphoglycerol + tetradecenoate  (cytosol)

297. Lysophospholipase L2 (2-acylglycerophosphoglycerol, n-C16:0) (rxn08848), EC 3.1.1.5
   H2O + 2-Acyl-sn-glycero-3-phosphoglycerol hexadecanoyl -> H+ + Palmitate + Glycerophosphoglycerol  (cytosol)

298. Lysophospholipase L2 (2-acylglycerophosphoglycerol, n-C16:1) (rxn08849), EC 3.1.1.5
   H2O + 2-Acyl-sn-glycero-3-phosphoglycerol hexadec-9-enoyl -> H+ + Glycerophosphoglycerol + hexadecenoate  (cytosol)

299. Lysophospholipase L2 (2-acylglycerophosphoglycerol, n-C18:0) (rxn08850), EC 3.1.1.5
   H2O + 2-Acyl-sn-glycero-3-phosphoglycerol octadecanoyl -> H+ + ocdca + Glycerophosphoglycerol  (cytosol)

300. Lysophospholipase L2 (2-acylglycerophosphoglycerol, n-C18:1) (rxn08851), EC 3.1.1.5
   H2O + 2-Acyl-sn-glycero-3-phosphoglycerol octadec-11-enoyl -> H+ + Glycerophosphoglycerol + octadecenoate  (cytosol)

301. Lysyl-tRNA synthetase (rxn08857), EC 6.1.1.6
   ATP + L-Lysine + H+ + tRNA(Lys) -> PPi + AMP + L-Lysine-tRNA (Lys)  (cytosol)

302. murein L,D-carboxypeptidase (murein5px4p) (periplasm) (rxn08926), EC 3.4.17.13
   H2O + two disacharide linked murein units, pentapeptide crosslinked tetrapeptide (A2pm->D-ala) (middle of chain) <-> Ala-Ala + two disacharide linked murein units, tripeptide crosslinked tetrapeptide (A2pm->D-ala) (middle of chain)  (cytosol)

303. murein L,D-carboxypeptidase (murein5p5p) (periplasm) (rxn08928), EC 3.4.17.13
   H2O + two linked disacharide pentapeptide murein units (uncrosslinked, middle of chain) <-> Ala-Ala + two linked disacharide pentapeptide and tripeptide murein units (uncrosslinked, middle of chain)  (cytosol)

304. murein L,D-carboxypeptidase (murein5px3p) (periplasm) (rxn08930), EC 3.4.17.13
   H2O + two disacharide linked murein units, pentapeptide corsslinked tripeptide (A2pm->A2pm) (middle of chain) <-> Ala-Ala + two disacharide linked murein units, tripeptide crosslinked tripeptide (A2pm->A2pm) (middle of chain)  (cytosol)

305. 5'-nucleotidase (dIMP) (rxn09010), EC 3.1.3.5
   H2O + dIMP -> Phosphate + H+ + Deoxyinosine  (cytosol)

306. Nucleoside triphosphate tripolyhydrolase (rxn09016), EC 3.1.5.1
   H2O + GTP -> H+ + Guanosine + Triphosphate  (cytosol)

307. protoporphyrinogen oxidase (aerobic) (rxn09179), EC 1.3.3.4
   1.5 O2 + ProtoporphyrinogenIX -> 3 H2O + Protoporphyrin  (cytosol)

308. ferrochelatase (rxn12218)
   Fe2+ + Protoporphyrin <-> Heme + 2 H+  (cytosol)

309. protoporphyrinogen oxidase (anaerobic) (rxn09180), EC 1.3.3.4
   3 Fumarate + ProtoporphyrinogenIX -> 3 Succinate + Protoporphyrin  (cytosol)

310. UDP-N-acetyl-D-glucosamine pyrophosphohydrolase (periplasm) (rxn09341), EC 3.6.1.45
   H2O + UDP-N-acetylglucosamine -> UMP + N-Acetyl-D-glucosamine1-phosphate  (cytosol)

311. N-acetyl-D-glucosamine 1-phosphatase (periplasm) (rxn08038), EC 3.1.3.10
   H2O + N-Acetyl-D-glucosamine1-phosphate -> Phosphate + H+ + N-Acetyl-D-glucosamine  (cytosol)

312. UDPgalactose pyrophosphohydrolase (rxn09348), EC 3.6.1.45
   H2O + UDP-galactose -> UMP + D-Galactose 1-phosphate  (cytosol)

313. D-galactose 1-phosphatase (rxn08571), EC 3.1.3.10
   H2O + D-Galactose 1-phosphate -> Phosphate + H+ + Galactose  (cytosol)

314. UDP-D-glucuronate pyrophosphohydrolase (periplasm) (rxn09355), EC 3.6.1.45
   H2O + UDPglucuronate -> UMP + D-Glucuronate 1-phosphate  (cytosol)

315. L-sorbitol dehydrogenase (L-sorbose-producing) (rxn09395), EC 1.1.1.14
   NADH + H+ + L-Sorbose -> NAD + D-Gulitol  (cytosol)

316. 1,4-alpha-glucan branching enzyme (rxn09399), EC 2.4.1.18
   Amylose <-> Glycogen  (cytosol)

317. cpd00155 phosphorylase (rxn05740), EC 2.4.1.1
   Phosphate + H+ + Glycogen <-> Glucose-1-phosphate + glycogen(n-1)  (cytosol)

318. glycogen phosphorylase (rxn10363), EC 2.4.1.1
   Phosphate + H+ + branching glycogen <-> Glucose-1-phosphate + glycogen(n-1)branch  (cytosol)

319. glycogen synthase (ADPGlc) (rxn08615), EC 2.4.1.21
   ADPglucose + glycogen(n-1) <-> ADP + Glycogen  (cytosol)

320. 1,4-alpha-glucan branching enzyme (glycogen -> bglycogen) (rxn08605), EC 2.4.1.18
   Glycogen <-> branching glycogen  (cytosol)

321. glycogen synthase (UDPGlc) (rxn09398), EC 2.4.1.11
   UDP-glucose + glycogen(n-1) <-> UDP + Glycogen  (cytosol)

322. fatty-acid--CoA ligase (n-C26:0), peroxisomal (rxn09445), EC 6.2.1.3
   ATP + CoA + H+ + hexacosanoate -> PPi + AMP + Hexacosanoyl-CoA  (cytosol)

323. fatty-acid--CoA ligase (n-C24:0), peroxisomal (rxn09446), EC 6.2.1.3
   ATP + CoA + H+ + tetracosanoate -> PPi + AMP + Lignoceroyl-CoA  (cytosol)

324. fatty-acyl-ACP hydrolase (rxn09454), EC 3.1.2.14
   H2O + Octadecynoyl-ACP -> H+ + ACP + octadecynoate  (cytosol)

325. fatty-acid--CoA ligase (octadecynoate) (rxn09447), EC 6.2.1.3
   ATP + CoA + H+ + octadecynoate -> PPi + AMP + Octadecynoyl-CoA  (cytosol)

326. NADH dehydrogenase, mitochondrial (rxn09523), EC 1.6.99.3
   NADH + H+ + Ubiquinone-6 -> NAD + Ubiquinol-6  (cytosol)

327. 4-amino-5-hydroxymethyl-2-methylpyrimidine synthetase (rxn09633)
   AIR -> Phosphate + Glycolaldehyde + Toxopyrimidine  (cytosol)

328. cytosine 5-methyltransferase (rxn09888), EC 2.1.1.37
   S-Adenosyl-L-methionine + Cytosine -> S-Adenosyl-homocysteine + H+ + 5-Methylcytosine  (cytosol)

329. alpha-amylase (rxn09952), EC 3.2.1.1
   Starch <-> Dextrin  (cytosol)

330. fatty-acid--CoA ligase (Iso-C16:1) (rxn10019), EC 6.2.1.3
   ATP + CoA + Fatty acid (Iso-C16:1) -> PPi + AMP + Iso-C16:1 CoA  (cytosol)

331. fatty-acid--CoA ligase (anteiso-C17:1) (rxn10020), EC 6.2.1.3
   ATP + CoA + Fatty acid (Anteiso-C17:1) -> PPi + AMP + Anteiso-C17:1 CoA  (cytosol)

332. fatty-acid--CoA ligase (Iso-C17:1) (rxn10021), EC 6.2.1.3
   ATP + CoA + Fatty acid (Iso-C17:1) -> PPi + AMP + Iso-C17:1 CoA  (cytosol)

333. dCMP deaminase (CMP) (rxn10054), EC 3.5.4.12
   H2O + CMP + H+ -> NH3 + UMP  (cytosol)

334. NAD kinase (GTP) (rxn10056), EC 2.7.1.23
   NAD + GTP -> NADP + GDP  (cytosol)

335. NAD kinase (dGTP) (rxn10058), EC 2.7.1.23
   NAD + dGTP -> NADP + dGDP  (cytosol)

336. NAD kinase (dTTP) (rxn10060), EC 2.7.1.23
   NAD + TTP -> NADP + dTDP  (cytosol)

337. CDP-glycerol:poly(glycerophosphate) glycerophosphotransferase (rxn10192), EC 2.7.8.12
   45 CDPglycerol + N-Acetyl-beta-D-mannosaminyl-1,4-N-acetyl-D- glucosaminyldiphosphoundecaprenol -> 45 CMP + Prenol-45n teichoic acid  (cytosol)

338. Poly(glycerol-phosphate) alpha-glucosyltransferase (rxn10193), EC 2.4.1.52
   45 UDP-glucose + Prenol-45n teichoic acid -> 45 UDP + Prenol-45n teichoic acid-glucose substituted  (cytosol)

339. Teichoic acid (unsubstituted) export (rxn10194), EC 3.6.3.40
   Prenol-45n teichoic acid + Peptidoglycan polymer (n-1 subunits) -> Undecaprenylphosphate + glycerol teichoic acid (n=45), linked, unsubstituted  (cytosol)

340. Teichoic acid (D-alanine substituted) export (rxn10196), EC 3.6.3.40
   Prenol-45n teichoic acid-alanine substituted + Peptidoglycan polymer (n-1 subunits) -> Undecaprenylphosphate + glycerol teichoic acid (n=45), linked, D-ala substituted  (cytosol)

341. isoheptadecanoyl-Diacylglycerol kinase (rxn10253), EC 2.7.1.107
   ATP + 1,2-Diisoheptadecanoyl-sn-glycerol -> ADP + 1,2-diisoheptadecanoyl-sn-glycerol 3-phosphate  (cytosol)

342. anteisoheptadecanoyl-Diacylglycerol kinase (rxn10254), EC 2.7.1.107
   ATP + 1,2-Dianteisoheptadecanoyl-sn-glycerol -> ADP + 1,2-dianteisoheptadecanoyl-sn-glycerol 3-phosphate  (cytosol)

343. isotetradecanoyl-Diacylglycerol kinase (rxn10255), EC 2.7.1.107
   ATP + 1,2-Diisotetradecanoyl-sn-glycerol -> ADP + 1,2-diisotetradecanoyl-sn-glycerol 3-phosphate  (cytosol)

344. isopentadecanoyl-Diacylglycerol kinase (rxn10256), EC 2.7.1.107
   ATP + 1,2-Diisopentadecanoyl-sn-glycerol -> ADP + 1,2-diisopentadecanoyl-sn-glycerol 3-phosphate  (cytosol)

345. anteisopentadecanoyl-Diacylglycerol kinase (rxn10257), EC 2.7.1.107
   ATP + 1,2-Dianteisopentadecanoyl-sn-glycerol -> ADP + 1,2-dianteisopentadecanoyl-sn-glycerol 3-phosphate  (cytosol)

346. isohexadecanoyl-Diacylglycerol kinase (rxn10258), EC 2.7.1.107
   ATP + 1,2-Diisohexadecanoyl-sn-glycerol -> ADP + 1,2-diisohexadecanoyl-sn-glycerol 3-phosphate  (cytosol)

347. palmitoyl-lipoteichoic acid synthesis (n=24), linked, unsubstituted (rxn10289), EC 2.7.8.12
   24 CDPglycerol + Diglucosyl-1,2 dipalmitoylglycerol -> 24 CMP + Palmitoyllipoteichoic acid (n=24), linked, unsubstituted  (cytosol)

348. palmitoyl-lipoteichoic acid synthesis (n=24), linked, glucose substituted (rxn10298), EC 2.4.1.52
   24 UDP-glucose + Palmitoyllipoteichoic acid (n=24), linked, unsubstituted -> 24 UDP + Palmitoyllipoteichoic acid (n=24), linked, glucose substituted  (cytosol)

349. myristoyl-lipoteichoic acid synthesis (n=24), linked, unsubstituted (rxn10290), EC 2.7.8.12
   24 CDPglycerol + Diglucosyl-1,2 dimyristoylglycerol -> 24 CMP + Myristoyllipoteichoic acid (n=24), linked, unsubstituted  (cytosol)

350. myristoyl-lipoteichoic acid synthesis (n=24), linked, glucose substituted (rxn10299), EC 2.4.1.52
   24 UDP-glucose + Myristoyllipoteichoic acid (n=24), linked, unsubstituted -> 24 UDP + Myristoyllipoteichoic acid (n=24), linked, glucose substituted  (cytosol)

351. stearoyl-lipoteichoic acid synthesis (n=24), linked, unsubstituted (rxn10291), EC 2.7.8.12
   24 CDPglycerol + Diglucosyl-1,2 distearoylglycerol -> 24 CMP + Stearoyllipoteichoic acid (n=24), linked, unsubstituted  (cytosol)

352. stearoyl-lipoteichoic acid synthesis (n=24), linked, glucose substituted (rxn10300), EC 2.4.1.52
   24 UDP-glucose + Stearoyllipoteichoic acid (n=24), linked, unsubstituted -> 24 UDP + Stearoyllipoteichoic acid (n=24), linked, glucose substituted  (cytosol)

353. isoheptadecanoyl-lipoteichoic acid synthesis (n=24), linked, unsubstituted (rxn10292), EC 2.7.8.12
   24 CDPglycerol + Diglucosyl-1,2 diisoheptadecanoylglycerol -> 24 CMP + Isoheptadecanoyllipoteichoic acid (n=24), linked, unsubstituted  (cytosol)

354. isoheptadecanoyl-lipoteichoic acid synthesis (n=24), linked, glucose substituted (rxn10301), EC 2.4.1.52
   24 UDP-glucose + Isoheptadecanoyllipoteichoic acid (n=24), linked, unsubstituted -> 24 UDP + Isoheptadecanoyllipoteichoic acid (n=24), linked, glucose substituted  (cytosol)

355. anteisoheptadecanoyl-lipoteichoic acid synthesis (n=24), linked, unsubstituted (rxn10293), EC 2.7.8.12
   24 CDPglycerol + Diglucosyl-1,2 dianteisoheptadecanoylglycerol -> 24 CMP + Anteisoheptadecanoyllipoteichoic acid (n=24), linked, unsubstituted  (cytosol)

356. anteisoheptadecanoyl-lipoteichoic acid synthesis (n=24), linked, glucose substituted (rxn10302), EC 2.4.1.52
   24 UDP-glucose + Anteisoheptadecanoyllipoteichoic acid (n=24), linked, unsubstituted -> 24 UDP + Anteisoheptadecanoyllipoteichoic acid (n=24), linked, glucose substituted  (cytosol)

357. isotetradecanoyl-lipoteichoic acid synthesis (n=24), linked, unsubstituted (rxn10294), EC 2.7.8.12
   24 CDPglycerol + Diglucosyl-1,2 diisotetradecanoylglycerol -> 24 CMP + Isotetradecanoyllipoteichoic acid (n=24), linked, unsubstituted  (cytosol)

358. isotetradecanoyl-lipoteichoic acid synthesis (n=24), linked, glucose substituted (rxn10303), EC 2.4.1.52
   24 UDP-glucose + Isotetradecanoyllipoteichoic acid (n=24), linked, unsubstituted -> 24 UDP + Isotetradecanoyllipoteichoic acid (n=24), linked, glucose substituted  (cytosol)

359. isopentadecanoyl-lipoteichoic acid synthesis (n=24), linked, unsubstituted (rxn10295), EC 2.7.8.12
   24 CDPglycerol + Diglucosyl-1,2 diisopentadecanoylglycerol -> 24 CMP + Isopentadecanoyllipoteichoic acid (n=24), linked, unsubstituted  (cytosol)

360. isopentadecanoyl-lipoteichoic acid synthesis (n=24), linked, glucose substituted (rxn10304), EC 2.4.1.52
   24 UDP-glucose + Isopentadecanoyllipoteichoic acid (n=24), linked, unsubstituted -> 24 UDP + Isopentadecanoyllipoteichoic acid (n=24), linked, glucose substituted  (cytosol)

361. anteisopentadecanoyl-lipoteichoic acid synthesis (n=24), linked, unsubstituted (rxn10296), EC 2.7.8.12
   24 CDPglycerol + Diglucosyl-1,2 dianteisopentadecanoylglycerol -> 24 CMP + Anteisopentadecanoyllipoteichoic acid (n=24), linked, unsubstituted  (cytosol)

362. anteisopentadecanoyl-lipoteichoic acid synthesis (n=24), linked, glucose substituted (rxn10305), EC 2.4.1.52
   24 UDP-glucose + Anteisopentadecanoyllipoteichoic acid (n=24), linked, unsubstituted -> 24 UDP + Anteisopentadecanoyllipoteichoic acid (n=24), linked, glucose substituted  (cytosol)

363. isohexadecanoyl-lipoteichoic acid synthesis (n=24), linked, unsubstituted (rxn10297), EC 2.7.8.12
   24 CDPglycerol + Diglucosyl-1,2 diisohexadecanoylglycerol -> 24 CMP + Isohexadecanoyllipoteichoic acid (n=24), linked, unsubstituted  (cytosol)

364. isohexadecanoyl-lipoteichoic acid synthesis (n=24), linked, glucose substituted (rxn10306), EC 2.4.1.52
   24 UDP-glucose + Isohexadecanoyllipoteichoic acid (n=24), linked, unsubstituted -> 24 UDP + Isohexadecanoyllipoteichoic acid (n=24), linked, glucose substituted  (cytosol)

365. fatty-acid--CoA ligase (Iso-C14:0) (rxn10404), EC 6.2.1.3
   ATP + CoA + H+ + fa1 -> PPi + AMP + Iso-C14:0 CoA  (cytosol)

366. fatty-acid--CoA ligase (anteiso-C15:0) (rxn10405), EC 6.2.1.3
   ATP + CoA + H+ + fa4 -> PPi + AMP + Anteiso-C15:0 CoA  (cytosol)

367. fatty-acid--CoA ligase (Iso-C15:0) (rxn10406), EC 6.2.1.3
   ATP + CoA + H+ + fa3 -> PPi + AMP + Iso-C15:0 CoA  (cytosol)

368. fatty-acid--CoA ligase (Iso-C16:0) (rxn10407), EC 6.2.1.3
   ATP + CoA + H+ + fa6 -> PPi + AMP + Iso-C16:0 CoA  (cytosol)

369. fatty-acid--CoA ligase (anteiso-C17:0) (rxn10408), EC 6.2.1.3
   ATP + CoA + H+ + fa12 -> PPi + AMP + Anteiso-C17:0 CoA  (cytosol)

370. fatty-acid--CoA ligase (Iso-C17:0) (rxn10409), EC 6.2.1.3
   ATP + CoA + H+ + fa11 -> PPi + AMP + Iso-C17:0 CoA  (cytosol)

371. S-Adenosyl-L-methionine:tRNA (guanine-N1-)-methyltransferase (rxn11548), EC 2.1.1.31
   S-Adenosyl-L-methionine + tRNA guanine -> S-Adenosyl-homocysteine + H+ + tRNA containing N1-methylguanine  (cytosol)

372. S-Adenosyl-L-methionine:tRNA (guanine-N7-)-methyltransferase (rxn11550), EC 2.1.1.33
   S-Adenosyl-L-methionine + tRNA guanine -> S-Adenosyl-homocysteine + tRNA containing N7-methylguanine  (cytosol)

373. rxn11599, EC 3.5.2.6
   H2O + Penicillin G -> H+ + Benzylpenicilloic acid  (cytosol)

374. 3-Hydroxybutyryl-CoA-hydratase (rxn13420)
   H2O + Crotonyl-CoA <-> 3-Hydroxybutyryl-CoA  (cytosol)

375. 3-Hydroxybutyryl-CoA-reductase (rxn13421)
   NAD + 3-Hydroxybutyryl-CoA <-> NADH + H+ + Acetoacetyl-CoA  (cytosol)

376. NADH dehydrogenase (methylmenaquinone7 & no proton) (rxn13728), EC 1.6.99.3
   NADH + H+ + methylmenaquinone 7 -> NAD + methymenaquinol 7  (cytosol)

377. proline oxidase (rxn13741), EC 1.5.1.2
   L-Proline + Ubiquinone-8 -> H+ + 1-Pyrroline-5-carboxylate + Ubiquinol-8  (cytosol)

378. Peptidoglycan subunit synthesis (rxn13936)
   2 Undecaprenyl-diphospho-N-acetylmuramoyl--N-acetylglucosamine-L-ala-D-glu-meso-2-6-diaminopimeloyl-D-ala-D-ala -> 2 H+ + 2 Bactoprenyl diphosphate + two linked disacharide pentapeptide murein units (uncrosslinked, middle of chain)  (cytosol)

379. [enzyme]-S-sulfanylcysteine:tRNA-uridine sulfurtransferase(ATP-hydrolysing) (rxn14132), EC 2.8.1.4
   ATP + tRNA uridine + C15812 <-> PPi + AMP + C15811 + tRNA containing s2U  (cytosol)

380. cyclic bis(3->5')diguanylate 3-guanylylhydrolase (rxn14146), EC 3.1.4.52
   H2O + cdiGMP <-> 5'-Phosphoguanylyl(3'->5')guanosine  (cytosol)

381. AMP,sulfite:(acceptor) oxidoreductase (rxn03371), EC 1.8.99.2
   AMP + Cytochrome c3+ + Selenite -> 2 H+ + Cytochrome c2+ + Adenylylselenate  (cytosol)

382. AMP,sulfite:(acceptor) oxidoreductase (rxn13994), EC 1.8.99.2
   2 Cytochrome c2+ + Adenylylselenate -> AMP + 2 Cytochrome c3+ + Selenite  (cytosol)

383. ATP:[protein]-L-tyrosine O-phosphotransferase (receptor-type) (rxn06181), EC 2.7.10.1, 2.7.10.2, 2.7.12.1, 2.7.12.2
   ATP + Protein tyrosine -> ADP + Protein tyrosine phosphate  (cytosol)

384. Protein-tyrosine-phosphate phosphohydrolase (rxn06182), EC 3.1.3.48
   H2O + Protein tyrosine phosphate -> Phosphate + H+ + Protein tyrosine  (cytosol)

385. S-Adenosyl-L-methionine:protein-L-glutamate O-methyltransferase (rxn06195), EC 2.1.1.80
   S-Adenosyl-L-methionine + Protein glutamate -> S-Adenosyl-homocysteine + Protein glutamate methyl ester  (cytosol)

386. Protein-L-glutamate-O4-methyl-ester acylhydrolase (rxn06196), EC 3.1.1.61
   H2O + Protein glutamate methyl ester <-> H+ + Methanol + Protein glutamate  (cytosol)